L-proline biosynthesis in Haloechinothrix aidingensis

Class: Amino-acid biosynthesis. Proteins placed by automatic annotation (unreviewed entries).

Sub-pathway: L-glutamate 5-semialdehyde from L-glutamate
Step 1 of 2: glutamate 5-kinase (EC 2.7.2.11). Genes: proB (H0B56_12370, A0A838AAU2)
  L-glutamate + ATP = L-glutamyl 5-phosphate + ADP [RHEA:14877]

Sub-pathway: L-proline from L-glutamate 5-semialdehyde
Step 1 of 1: pyrroline-5-carboxylate reductase (EC 1.5.1.2). Genes: proC (H0B56_03470, A0A838A6N4)
  L-proline + NADP(+) = (S)-1-pyrroline-5-carboxylate + NADPH + 2 H(+) [RHEA:14109]
  L-proline + NAD(+) = (S)-1-pyrroline-5-carboxylate + NADH + 2 H(+) [RHEA:14105]

Not placed at a step:
Other members. Genes: rocD (H0B56_10955, A0A838A988)
